A KEGG organism pathway
Organism: Bradyrhizobium daqingense (Prokaryotes > Bacteria > Alphaproteobacteria > Bradyrhizobium)
Projected from a reference pathway through KEGG orthologs, so not all of it need apply to this organism.
Only part of this genome's gene assignments is listed here.

Reactions
  6-Deoxy-6-sulfo-D-fructose => 6-Deoxy-6-sulfo-D-fructose 1-phosphate. ATP + 6-Deoxy-6-sulfo-D-fructose <=> ADP + 6-Deoxy-6-sulfo-D-fructose 1-phosphate (R10970, EC 2.7.1.184). Catalysed by sulfofructose kinase: LPJ38_07995.
  (2R)-3-Sulfolactate <=> 3-Sulfopyruvate. (2R)-3-Sulfolactate + NAD+ <=> 3-Sulfopyruvate + NADH + H+ (R07136, EC 1.1.1.37). Catalysed by malate dehydrogenase: mdh (LPJ38_05280).

The pathway described above: Sulfoquinovose metabolism - Bradyrhizobium daqingense
KEGG pathway bdg00566
